Pathway: RNA degradation - Neochlamydia sp. S13
KEGG pathway ney03018
Organism: Neochlamydia sp. S13 (Prokaryotes > Bacteria > Chlamydiota > Neochlamydia)
Genes are placed on KEGG's reference pathway by orthology. The organism may not use every step.
Class: Genetic Information Processing > Folding, sorting and degradation

The correct processing, quality control and turnover of cellular RNA molecules are critical to many aspects in the expression of genetic information. In eukaryotes, two major pathways of mRNA decay exist and both pathways are initiated by poly(A) shortening of the mRNA. In the 5' to 3' pathway, this is followed by decapping which then permits the 5' to 3' exonucleolytic degradation of transcripts. In the 3' to 5' pathway, the exosome, a large multisubunit complex, plays a key role. The exosome exists in archaeal cells, too. In bacteria, endoribonuclease E, a key enzyme involved in RNA decay and processing, organizes a protein complex called degradosome. RNase E or R interacts with the phosphate-dependent exoribonuclease polynucleotide phosphorylase, DEAD-box helicases, and additional factors in the RNA-degrading complex.

[Genes]
- NCS13_1_1564: enolase [K01689; EC 4.2.1.11]
- NCS13_1_0609: polyribonucleotide nucleotidyltransferase [K00962; EC 2.7.7.8]
- NCS13_1_0765: Ribonuclease R [K12573; EC 3.1.13.1]
- NCS13_2_0057: ATP-dependent RNA helicase [K05592; EC 5.6.2.7]
- NCS13_1_0083: transcription termination factor Rho [K03628]
- NCS13_1_1171: molecular chaperone DnaK [K04043]
- NCS13_1_0751: molecular chaperone GroEL [K04077; EC 5.6.1.7]
- NCS13_1_1957: heat shock protein 60 [K04077; EC 5.6.1.7]
- NCS13_2_0051: heat shock protein 60 [K04077; EC 5.6.1.7]
- NCS13_1_0138: Poly(A) polymerase I [K00970; EC 2.7.7.19]
- NCS13_1_1558: Uncharacterized protein [K00970; EC 2.7.7.19]
